Phytohormone action > abscisic acid > biosynthesis > zeaxanthin epoxidase (ABA1)
Cardamine hirsuta, MapMan bin assignment (PLAZA 5.0)

Identifier: 11.1.1.1
Parent bin: Phytohormone action > abscisic acid > biosynthesis

Genes assigned to this bin (1):
- CARHR280630
